Valine, leucine and isoleucine biosynthesis - Oncorhynchus masou masou (cherry salmon)
KEGG pathway omm00290
Organism: Oncorhynchus masou masou (cherry salmon) (Eukaryotes > Animals > Fishes > other Teleostei)
The steps and any description are KEGG's general ones. This genome's genes are matched to them by orthology.
Class: Metabolism > Amino acid metabolism

## Reactions
  3-Methyl-2-oxobutanoic acid => L-Valine. L-Valine + 2-Oxoglutarate <=> 3-Methyl-2-oxobutanoic acid + L-Glutamate (R01214, EC 2.6.1.42). Catalysed by branched-chain amino acid aminotransferase: bcat1 (135514839), 135554409, 135555359.
  (S)-3-Methyl-2-oxopentanoic acid => L-Isoleucine. L-Isoleucine + 2-Oxoglutarate <=> (S)-3-Methyl-2-oxopentanoic acid + L-Glutamate (R02199, EC 2.6.1.42). Catalysed by branched-chain amino acid aminotransferase: bcat1, 135554409, 135555359.
  L-Threonine => 2-Oxobutanoate. L-Threonine <=> 2-Oxobutanoate + Ammonia (R00996, EC 4.3.1.19). Catalysed by threonine dehydratase: 135509985, 135511667; L-serine/L-threonine ammonia-lyase: 135508012, 135514087, 135514088, sdsl (135527159).
  L-Leucine <=> 4-Methyl-2-oxopentanoate. L-Leucine + 2-Oxoglutarate <=> 4-Methyl-2-oxopentanoate + L-Glutamate (R01090, EC 2.6.1.42). Catalysed by branched-chain amino acid aminotransferase: bcat1, 135554409, 135555359.
